LRP6
Organism: Canis lupus familiaris

Ligands in cell-cell communication lists:
1. APOB: listed by ConnectomeDB2025; inferred from the human pair; PMID 18948618
2. APP (Amyloid-beta precursor protein (Fragment)): listed by ConnectomeDB2025; inferred from the human pair; PMID 30232325
3. CCN2: listed by ConnectomeDB2025; inferred from the human pair; PMID 15105373
4. DKK1: listed by ConnectomeDB2025; inferred from the human pair; PMID 11357136, 11433302, 11448771, 20093360
5. DKK2: listed by ConnectomeDB2025; inferred from the human pair; PMID 11357136, 11742004, 12527209
6. DKK4: listed by ConnectomeDB2025; inferred from the human pair; PMID 29925589
7. DRAXIN: listed by ConnectomeDB2025; inferred from the human pair; PMID 19857465
8. IGFBP4: listed by ConnectomeDB2025; inferred from the human pair; PMID 18528331
9. PTH (Parathyroid hormone): listed by ConnectomeDB2025; inferred from the human pair; PMID 22589223
10. RSPO1: listed by ConnectomeDB2025; inferred from the human pair; PMID 16543246, 18400942
11. RSPO3: listed by ConnectomeDB2025; inferred from the human pair; PMID 16543246
12. SELENOP: listed by ConnectomeDB2025; inferred from the human pair; PMID 37166989
13. SMOC2: listed by ConnectomeDB2025; inferred from the human pair; PMID 30594556
14. SOST: listed by ConnectomeDB2025; inferred from the human pair; PMID 15778503
15. SOSTDC1: listed by ConnectomeDB2025; inferred from the human pair; PMID 12900447, 19553665
16. TGM2: listed by ConnectomeDB2025; inferred from the human pair; PMID 18405667
17. WNT1: listed by ConnectomeDB2025; inferred from the human pair; PMID 11029007, 20713706, 33545636
18. WNT10A: listed by ConnectomeDB2025; inferred from the human pair; PMID 20713706
19. WNT10B: listed by ConnectomeDB2025; inferred from the human pair; PMID 20713706, 30594556
20. WNT2: listed by ConnectomeDB2025; inferred from the human pair; PMID 20713706
21. WNT3: listed by ConnectomeDB2025; inferred from the human pair; PMID 18528331, 20713706, 33545636
22. WNT3A: listed by ConnectomeDB2025; inferred from the human pair; PMID 12897152, 20093360, 20713706, 30594556, 33545636
23. WNT4: listed by ConnectomeDB2025; inferred from the human pair; PMID 31216173
24. WNT5A: listed by ConnectomeDB2025; inferred from the human pair; PMID 19056682
25. WNT6: listed by ConnectomeDB2025; inferred from the human pair; PMID 20713706, 33545636
26. WNT7A: listed by ConnectomeDB2025; inferred from the human pair; PMID 12857724, 20713706, 30304675
27. WNT7B: listed by ConnectomeDB2025; inferred from the human pair; PMID 20713706, 33545636
28. WNT8A: listed by ConnectomeDB2025; inferred from the human pair; PMID 12900447, 33545636
29. WNT8B: listed by ConnectomeDB2025; inferred from the human pair; PMID 12900447, 33545636
30. WNT9A: listed by ConnectomeDB2025; inferred from the human pair; PMID 20713706, 33545636
31. WNT9B: listed by ConnectomeDB2025; inferred from the human pair; PMID 20093360